Organism: Arabidopsis thaliana
Source: MapMan bin assignment (PLAZA 5.0)

Genes assigned to this bin (1):
- LHCB5 (light harvesting complex of photosystem II 5)

MapMan bin: Photosynthesis > photophosphorylation > photosystem II > LHC-II complex > component LHCb5
Identifier: 1.1.1.1.3
Parent bin: Photosynthesis > photophosphorylation > photosystem II > LHC-II complex
